RNA polymerase in Methylacidimicrobium AP8

Genome GCF_903064525.1 (Verrucomicrobiota); 7 of 16 orthologous groups present.

- RpoA, DNA-directed RNA polymerase, alpha subunit/40 kD subunit (COG0202): MTHMO_RS06390 (WP_202214045.1, 342 aa)
- RpoB, DNA-directed RNA polymerase, beta subunit/140 kD subunit (COG0085): MTHMO_RS03230 (WP_202213504.1, 1280 aa)
- RpoC, DNA-directed RNA polymerase, beta' subunit/160 kD subunit (COG0086): MTHMO_RS03235 (WP_202213505.1, 1394 aa)
- RpoD, DNA-directed RNA polymerase, sigma subunit (sigma70/sigma32) (COG0568): MTHMO_RS04450 (WP_237394761.1, 593 aa), MTHMO_RS05480 (WP_202213885.1, 306 aa), MTHMO_RS09955 (WP_202214632.1, 278 aa)
- RpoE, DNA-directed RNA polymerase specialized sigma subunit, sigma24 family (COG1595): MTHMO_RS00765 (WP_202213096.1, 193 aa), MTHMO_RS01600 (WP_202213233.1, 201 aa), MTHMO_RS02735 (WP_237394725.1, 190 aa), MTHMO_RS06635 (WP_202214080.1, 194 aa)
- RpoN, DNA-directed RNA polymerase specialized sigma subunit, sigma54 homolog (COG1508): MTHMO_RS05700 (WP_202213924.1, 462 aa)
- FliA, DNA-directed RNA polymerase specialized sigma subunit (COG1191): MTHMO_RS05585 (WP_202213905.1, 362 aa)
Not found in this genome: RpoE (COG3343), RpoEps (COG5503), RpoF (COG1460), RpoZ (COG1758), RPB5 (COG2012), RPB7 (COG1095), RPB9 (COG1594), RPB11 (COG1761), RPC10 (COG1996)
